Protein sumoylation in Anopheles dirus

Class: Protein modification. Proteins placed by automatic annotation (unreviewed entries).

Other members. Genes: ADIR006815 (A0A182NGP2), ADIR007270 (A0A182NHZ7), ADIR008622 (A0A182NLU1), PIAS (A0A286S1I6)
